Thiamine biosynthesis in Meiothermus ruber DSM 1279

Genome GCF_000024425.1 (Deinococcota); 7 of 11 orthologous groups present.

- ThiC, 4-amino-2-methyl-5-hydroxymethylpyrimidine (HMP) synthase ThiC (COG0422; EC 4.1.99.17): MRUB_RS10325 (WP_013014298.1, 436 aa)
- ThiD, Hydroxymethylpyrimidine/phosphomethylpyrimidine kinase (COG0351; EC 2.7.1.49;EC 2.7.4.7): MRUB_RS10330 (WP_013014299.1, 266 aa)
- ThiS, Sulfur carrier protein ThiS (COG2104): MRUB_RS10310 (WP_013014295.1, 68 aa)
- ThiE, Thiamine monophosphate synthase (COG0352; EC 2.5.1.3): MRUB_RS10305 (WP_013014294.1, 208 aa)
- ThiG, Thiazole synthase ThiGH, ThiG subunit (COG2022; EC 2.8.1.10): MRUB_RS10315 (WP_013014296.1, 265 aa)
- ThiH, 2-iminoacetate synthase ThiH (COG1060; EC 4.1.99.19): MRUB_RS03990 (WP_013013072.1, 391 aa), MRUB_RS09070 (WP_013014051.1, 377 aa)
- ThiN, Thiamine pyrophosphokinase (COG1564; EC 2.7.6.2): MRUB_RS03460 (WP_013012969.1, 212 aa)
Not found in this genome: ThiI (COG0301), ThiL (COG0611), ThiM (COG2145), ThiR (COG1992)
